L-histidine biosynthesis in Malassezia globosa CBS 7966

Class: Amino-acid biosynthesis. Proteins placed by automatic annotation (unreviewed entries).

Sub-pathway: L-histidine from 5-phospho-alpha-D-ribose 1-diphosphate
Step 1 of 9: ATP phosphoribosyltransferase (EC 2.4.2.17). Genes: MGL_1477 (A8PXL8)
  1-(5-phospho-beta-D-ribosyl)-ATP + diphosphate = 5-phospho-alpha-D-ribose 1-diphosphate + ATP [RHEA:18473]
Step 3 of 9: phosphoribosyl-AMP cyclohydrolase (EC 3.5.4.19); phosphoribosyl-ATP diphosphatase (EC 3.6.1.31); histidinol dehydrogenase (EC 1.1.1.23). Genes: MGL_2613 (A8Q4R2)
  1-(5-phospho-beta-D-ribosyl)-5'-AMP + H2O = 1-(5-phospho-beta-D-ribosyl)-5-[(5-phospho-beta-D-ribosylamino)methylideneamino]imidazole-4-carboxamide [RHEA:20049]
  1-(5-phospho-beta-D-ribosyl)-ATP + H2O = 1-(5-phospho-beta-D-ribosyl)-5'-AMP + diphosphate + H(+) [RHEA:22828]
  L-histidinol + 2 NAD(+) + H2O = L-histidine + 2 NADH + 3 H(+) [RHEA:20641]
Step 5 of 9: imidazole glycerol-phosphate synthase (EC 4.3.2.10). Genes: MGL_0140 (A8PRW0)
  5-[(5-phospho-1-deoxy-D-ribulos-1-ylimino)methylamino]-1-(5-phospho-beta-D-ribosyl)imidazole-4-carboxamide + L-glutamine = D-erythro-1-(imidazol-4-yl)glycerol 3-phosphate + 5-amino-1-(5-phospho-beta-D-ribosyl)imidazole-4-carboxamide + L-glutamate + H(+) [RHEA:24793]
Step 6 of 9: imidazoleglycerol-phosphate dehydratase (EC 4.2.1.19). Genes: MGL_3523 (A8Q9P0)
  D-erythro-1-(imidazol-4-yl)glycerol 3-phosphate = 3-(imidazol-4-yl)-2-oxopropyl phosphate + H2O [RHEA:11040]
Step 8 of 9: histidinol-phosphatase (EC 3.1.3.15). Genes: MGL_3105 (A8Q7S5)
  L-histidinol phosphate + H2O = L-histidinol + phosphate [RHEA:14465]
